glycine cleavage

Organism: Ricinus communis
Source: CastorbeanCyc enzyme list, placed on PMN pathways by enzyme name (computationally predicted pathway/genome database)

Identifier: GLYCLEAV-PWY
Synonyms: glycine cleavage system; glycine decarboxylase complex; gcv system; glycine cleavage complex
Pathway class: Glycine Degradation
Evidence in the reference record: experimental

Summary (from the reference record of this pathway):
General Background 2-oxo acid dehydrogenase complexes convert 2-oxo acids to the corresponding acyl-CoA derivatives and produce NADH and CO2 in an irreversible reaction. Five members of this family are known at present, including the pyruvate dehydrogenase complex (PDHC), the 2-oxoglutarate dehydrogenase complex (OGDHC), the branched-chain α-keto acid dehydrogenase complex (BCDHC), the glycine cleavage complex (GDHC - this pathway), and the acetoin dehydrogenase complex (ADHC). They all function at strategic points in (usually aerobic) catabolic pathways and are subject to stringent control [PMID 9655933]. With the exception of GDHC, the 2-oxo acid dehydrogenase complexes share a common structure. They consist of three main components, namely a 2-oxo acid dehydrogenase (E1), a dihydrolipoamide acyltransferase (E2), and dihydrolipoamide dehydrogenase (E3). In Gram-positive bacteria and mitochondria, the E1 component is a heterodimer composed of two subunits, while in Gram-negative bacteria it is made of a single type of subunit. In all cases described so far, many copies of each subunit assemble to form the full complex. For example, the Escherichia coli K-12 pyruvate dehydrogenase comprises 24, 24, and 12 units of the E1, E2, and E3 components, respectively. The core of the complex is made of either 24 (Gram-negative bacteria) or 60 (mitochondria) E2 units, which contain the lipoyl active site in the form of lipoyllysine, as well as binding sites for the other two subunits. E1, which contains a thiamine diphosphate cofactor, catalyzes the binding of the 2-oxo acid to the lipoyl group of E2, which then transfers an acyl group (the nature of the acyl group depends on the particular enzyme) to coenzyme A, forming an acyl-CoA. During this transfer, the lipoyl group is reduced to dihydrolipoyl. E3 then transfers the protons to NAD, forming NADH and restoring the dihydrolipoyllysine group back to lipoyllysine. Cryoelectron microscopy of PDHC from Geobacillus stearothermophilus [PMID 12411477] and ox kidney [PMID 11752427] has revealed that the E2 inner core is surrounded by an outer shell of E1 and E3 components, with the lipoyl domains confined to the annular space between them where they must make successive journeys between the three types of active sites (E1-E3), which are physically far apart [PMID 12795594]. About This Pathway In eukaryotes the mitochondrial glycine cleavage complex (glycine decarboxylase complex) is a loosely-associated multienzyme complex that catalyzes the oxidative cleavage of glycine to carbon dioxide, ammonia, and a methylene group, in a multistep reaction (in [PMID 15791207]). The methylene group, carried by 5,10-methylenetetrahydropteroyl mono-L-glutamate, enters cellular one-carbon metabolism. In mammals, it is the primary pathway for glycine catabolism [PMID 6402507]. The glycine cleavage complex is composed of four different proteins: the P-protein (EC 1.4.4.2, glycine dehydrogenase (aminomethyl-transferring)); the T-protein (EC 2.1.2.10, aminomethyltransferase); the L-protein (EC 1.8.1.4, dihydrolipoyl dehydrogenase); and the H-protein (lipoyl-carrier protein, a non-enzyme that contains a lipoyl group that interacts successively with the three other components of the complex during the enzymatic reactions. The L-protein (also known as the E3 component) also participates in the pyruvate decarboxylation to acetyl CoA, the 2-oxoglutarate decarboxylation to succinyl-CoA, and the 2-oxoisovalerate decarboxylation to isobutanoyl-CoA multienzyme systems. In plants, this complex is known as the glycine decarboxylase complex and functions in photorespiration. Its components from the mitochondria of Pisum sativum (pea) leaf have been extensively studied [PMID 3080433] and reviewed in [PMID 11286922]. In vertebrates, the components of the glycine cleavage complex from Gallus gallus (chicken) have been well studied [PMID 1993704, 1526969, 1993703]. The glycine cleavage complex is also present in bacteria as shown here for the Escherichia coli glycine cleavage system [PMID 11495998]. In addition, components of the glycine cleavage complex have been characterized in archaea including the T-protein from Pyrococcus horikoshii [PMID 15272174] and the L-protein from halophilic archaebacteria [PMID 6426463, 8655478] (although the role of the L-protein in glycine metabolism in halophiles is unclear [PMID 8655478]). In yeast, studies have been done on the regulation of genes encoding components of the glycine cleavage complex [PMID 12702322]. In humans, non-ketotic hyperglycinemia results from deficiency-causing mutations in the genes encoding P-protein, or T-protein. This autosomal recessively inherited disorder results in accumulation of large amounts of glycine in body fluids such as plasma and cerebrospinal fluid, causing severe neurological symptoms [PMID 16450403] and in [PMID 16051266]. Mutations in gene DLD that encodes L-protein can result in lipoamide dehydrogenase deficiency, a disease with multiple physiological symptoms and significant morbidity [PMID 9934985]. Crystal structures of the components of the glycine cleavage complex have been determined from plant, animal, and bacterial sources. References include: P-protein [PMID 15791207], T-protein [PMID 15272174, 16051266], L-protein [PMID 10806386], and H-protein [PMID 10806386]. The reactions of the glycine cleavage complex are reversible, and also provide a route for glycine biosynthesis (see MetaCyc pathway glycine biosynthesis II).

Reactions in order:
1. glycine + a [glycine-cleavage complex H protein] N6-[(R)-lipoyl]-L-lysine + H+ <=> a [glycine-cleavage complex H protein] N6-aminomethyldihydrolipoyl-L-lysine + CO2 (EC 1.4.4.2; GCVP-RXN)
   enzyme: glycine decarboxylase, encoded by 28359.T000003, 29794.T000023
   follows step 3
2. a [glycine-cleavage complex H protein] N6-aminomethyldihydrolipoyl-L-lysine + a tetrahydrofolate <=> a [glycine-cleavage complex H protein] N6-dihydrolipoyl-L-lysine + a 5,10-methylenetetrahydrofolate + ammonium (EC 2.1.2.10; GCVT-RXN)
   enzyme: aminomethyltransferase, encoded by 28359.T000003, 29222.T000016, 32999.T000002, 29842.T000064, 33804.T000002
3. a [glycine-cleavage complex H protein] N6-dihydrolipoyl-L-lysine + NAD+ <=> a [glycine-cleavage complex H protein] N6-[(R)-lipoyl]-L-lysine + NADH + H+ (EC 1.8.1.4; RXN-8629)
   enzyme: H-Gcv-protein-(dihydrolipoyl)lysine:NAD+ oxidoreductase, encoded by 28359.T000003

Genes (6): 28359.T000003, 29794.T000023, 29222.T000016, 32999.T000002, 29842.T000064, 33804.T000002
